2-deoxy-D-ribose 1-phosphate degradation in Grimontia sedimenti

Class: Carbohydrate degradation. Proteins placed by automatic annotation (unreviewed entries).

Sub-pathway: D-glyceraldehyde 3-phosphate and acetaldehyde from 2-deoxy-alpha-D-ribose 1-phosphate
Step 2 of 2: deoxyribose-phosphate aldolase (EC 4.1.2.4). Genes: deoC (G5S52_08590, A0A6M1R6G0)
  2-deoxy-D-ribose 5-phosphate = D-glyceraldehyde 3-phosphate + acetaldehyde [RHEA:12821]
